A KEGG organism pathway
Organism: Piscibacter tructae 9N8
Genes are placed on KEGG's reference pathway by orthology. The organism may not use every step.
Only part of this genome's gene assignments is listed here.

[Reactions]
* UDP-glucose => UDP-glucuronate. UDP-glucose + H2O + 2 NAD+ <=> UDP-glucuronate + 2 NADH + 2 H+ (R00286, EC 1.1.1.22). Catalysed by UDPglucose 6-dehydrogenase: F9N8_05050.
* Sedoheptulose 7-phosphate <=> D-glycero-beta-D-manno-Heptose 7-phosphate (R05645, EC 5.3.1.28). Catalysed by D-sedoheptulose 7-phosphate isomerase: gmhA (F9N8_18480).
* Sedoheptulose 7-phosphate <=> D-glycero-alpha-D-manno-Heptose 7-phosphate (R09769, EC 5.3.1.28). Catalysed by D-sedoheptulose 7-phosphate isomerase: gmhA.
* N-Acetyl-alpha-D-glucosamine 1-phosphate => UDP-N-acetyl-alpha-D-glucosamine. UTP + N-Acetyl-alpha-D-glucosamine 1-phosphate <=> Diphosphate + UDP-N-acetyl-alpha-D-glucosamine (R00416, EC 2.7.7.23). Catalysed by bifunctional UDP-N-acetylglucosamine pyrophosphorylase / glucosamine-1-phosphate N-acetyltransferase: glmU (F9N8_20920).

This pathway is O-Antigen nucleotide sugar biosynthesis - Piscibacter tructae 9N8.
KEGG pathway ptra00541
Class: Metabolism > Glycan biosynthesis and metabolism
